Organism: Thalassorhabdomicrobium marinisediminis. Proteins placed by automatic annotation (unreviewed entries).

Sub-pathway: isopentenyl diphosphate from 1-deoxy-D-xylulose 5-phosphate
Step 1 of 6: 1-deoxy-D-xylulose-5-phosphate reductoisomerase (EC 1.1.1.267). Genes: dxr (DC363_12205, A0A2T7FVJ3)
  2-C-methyl-D-erythritol 4-phosphate + NADP(+) = 1-deoxy-D-xylulose 5-phosphate + NADPH + H(+) [RHEA:13717]
Step 3 of 6: 4-(cytidine 5'-diphospho)-2-C-methyl-D-erythritol kinase (EC 2.7.1.148). Genes: ispE (DC363_05795, A0A2T7FYW4)
  4-CDP-2-C-methyl-D-erythritol + ATP = 4-CDP-2-C-methyl-D-erythritol 2-phosphate + ADP + H(+) [RHEA:18437]
Step 4 of 6: 2-C-methyl-D-erythritol 2,4-cyclodiphosphate synthase (EC 4.6.1.12); 2-C-methyl-D-erythritol 4-phosphate cytidylyltransferase (EC 2.7.7.60). Genes: ispDF (DC363_11495, A0A2T7FUT9)
  4-CDP-2-C-methyl-D-erythritol 2-phosphate = 2-C-methyl-D-erythritol 2,4-cyclic diphosphate + CMP [RHEA:23864]
  2-C-methyl-D-erythritol 4-phosphate + CTP + H(+) = 4-CDP-2-C-methyl-D-erythritol + diphosphate [RHEA:13429]
Step 5 of 6: (E)-4-hydroxy-3-methylbut-2-enyl-diphosphate synthase (flavodoxin) (EC 1.17.7.3). Genes: ispG (DC363_12350, A0A2T7FVD4)
  (2E)-4-hydroxy-3-methylbut-2-enyl diphosphate + oxidized [flavodoxin] + H2O + 2 H(+) = 2-C-methyl-D-erythritol 2,4-cyclic diphosphate + reduced [flavodoxin] [RHEA:43604]
Step 6 of 6: 4-hydroxy-3-methylbut-2-enyl diphosphate reductase (EC 1.17.7.4). Genes: ispH (DC363_10700, A0A2T7FW14)
  dimethylallyl diphosphate + 2 oxidized [2Fe-2S]-[ferredoxin] + H2O = (2E)-4-hydroxy-3-methylbut-2-enyl diphosphate + 2 reduced [2Fe-2S]-[ferredoxin] + 2 H(+) [RHEA:24825]
  isopentenyl diphosphate + 2 oxidized [2Fe-2S]-[ferredoxin] + H2O = (2E)-4-hydroxy-3-methylbut-2-enyl diphosphate + 2 reduced [2Fe-2S]-[ferredoxin] + 2 H(+) [RHEA:24488]

Pathway: isopentenyl diphosphate biosynthesis via DXP pathway (isoprenoid biosynthesis) in Thalassorhabdomicrobium marinisediminis.
